Calvin cycle in Chlamydomonas eustigma

Class: Carbohydrate biosynthesis. Proteins placed by automatic annotation (unreviewed entries).

Member: phosphoribulokinase (EC 2.7.1.19). Genes: CEUSTIGMA_g7767.t1 (A0A250XBQ4)
  D-ribulose 5-phosphate + ATP = D-ribulose 1,5-bisphosphate + ADP + H(+) [RHEA:19365]
